Methylamine degradation in Roseovarius mucosus

Class: One-carbon metabolism. Proteins placed by automatic annotation (unreviewed entries).

Other members. Genes: ROSMUCSMR3_04147 (A0A1V0RUY0)
